AGORA2 Bacillus clausii KSM K16: Pyrimidine synthesis
Organism: Bacillus clausii KSM K16
22 reactions and 15 genes.

- 2 ATP + L-glutamine + H2O + Bicarbonate => 2 ADP + Carbamoyl phosphate + L-glutamate + 2 H+ + phosphate in the cytosol. Carbamoyl-Phosphate Synthase (Glutamine-Hydrolysing) (EC 6.3.5.5), encoded by 66692.6.2490_1.peg or 66692.6.2491_4.peg or 66692.6.2726_1.peg or 66692.6.2727_4.peg.
- L-aspartate + Carbamoyl phosphate => N-Carbamoyl-L-aspartate + H+ + phosphate in the cytosol. aspartate carbamoyltransferase (EC 2.1.3.2), encoded by 66692.6.2493_5.peg.
- (S)-dihydroorotate + H2O <=> N-Carbamoyl-L-aspartate + H+ in the cytosol. Dihydroorotase (EC 3.5.2.3), encoded by 66692.6.2492_6.peg.
- ATP + L-glutamine + H2O + UTP => ADP + CTP + L-glutamate + 2 H+ + phosphate in the cytosol. CTP Synthase (Glutamine) (EC 6.3.4.2), encoded by 66692.6.4135_19.peg.
- Orotate + 5-Phospho-alpha-D-ribose 1-diphosphate => Orotidine 5-phosphate + Diphosphate in the cytosol. Orotidine-5-phosphate pyrophosphate phosphoribosyltransferase (EC 2.4.2.10), encoded by 66692.6.2486_13.peg.
- H+ + Orotidine 5-phosphate => CO2 + UMP in the cytosol. Orotidine-5-Phosphate Decarboxylase (EC 4.1.1.23), encoded by 66692.6.2487_14.peg.
- GTP + Thymidine => dTMP + GDP + H+ in the cytosol. thymidine kinase GTPThymidine (EC 2.7.1.21), no gene assigned.
- ATP + Uridine => ADP + H+ + UMP in the cytosol. Uridine Kinase (ATP:Uridine) (EC 2.7.1.213, 2.7.1.48), encoded by g.2880.peg.721.
- Cytidine + dCTP => CMP + dCDP + H+ in the cytosol. cytidine kinase (dCTP:Cytidine) (EC 2.7.1.48), encoded by g.2880.peg.721.
- Cytidine + dUTP => CMP + dUDP + H+ in the cytosol. cytidine kinase (dUTP:Cytidine) (EC 2.7.1.48), encoded by g.2880.peg.721.
- Cytidine + dATP => CMP + dADP + H+ in the cytosol. cytidine kinase (dATP:Cytidine) (EC 2.7.1.48), encoded by g.2880.peg.721.
- Cytidine + dGTP => CMP + dGDP + H+ in the cytosol. cytidine kinase (dGTP:Cytidine) (EC 2.7.1.48), encoded by g.2880.peg.721.
- Cytidine + dTTP => CMP + dTDP + H+ in the cytosol. cytidine kinase (dTTP:Cytidine) (EC 2.7.1.48), encoded by g.2880.peg.721.
- GTP + Uridine => GDP + H+ + UMP in the cytosol. uridine kinase (GTP:Uridine) (EC 2.7.1.48), encoded by g.2880.peg.721.
- ITP(3-) + Uridine => H+ + IDP(3-) + UMP in the cytosol. uridine kinase (ITP:Uridine) (EC 2.7.1.48), encoded by g.2880.peg.721.
- Uridine + UTP => H+ + UDP + UMP in the cytosol. uridine kinase (UTP:Uridine) (EC 2.7.1.48), encoded by g.2880.peg.721.
- dCTP + Uridine => dCDP + H+ + UMP in the cytosol. uridine kinase (dCTP:Uridine) (EC 2.7.1.48), encoded by g.2880.peg.721.
- dUTP + Uridine => dUDP + H+ + UMP in the cytosol. uridine kinase (dUTP:Uridine) (EC 2.7.1.48), encoded by g.2880.peg.721.
- dATP + Uridine => dADP + H+ + UMP in the cytosol. uridine kinase (dATP:Uridine) (EC 2.7.1.48), encoded by g.2880.peg.721.
- dGTP + Uridine => dGDP + H+ + UMP in the cytosol. uridine kinase (dGTP:Uridine) (EC 2.7.1.48), encoded by g.2880.peg.721.
- dTTP + Uridine => dTDP + H+ + UMP in the cytosol. uridine kinase (dTTP:Uridine) (EC 2.7.1.48), encoded by g.2880.peg.721.
- alpha-D-Ribose 5-phosphate + uracil <=> H2O + Pseudouridine 5-phosphate in the cytosol. yUMP synthetase (EC 4.2.1.70), encoded by (g.2880.peg.1107 and g.2880.peg.420) or (unknown gene and g.2880.peg.1691 and g.2880.peg.1978 and unknown genes and g.2880.peg.2879).